D-Glutamine and D-glutamate metabolism in Fervidobacterium islandicum
Subsystem of KBase model GCF_000767275.2, a genome-scale metabolic model of Fervidobacterium islandicum. It holds 3 reactions and 3 genes.
The model file names no subsystems; reactions are grouped by the subsystem or pathway that their identifiers have in BiGG, VMH, KEGG or MetaCyc, so a group may be only a fragment of its pathway.

1. UDP-N-acetylmuramate:L-alanine ligase (ADP-forming) (rxn02286_c0), EC 6.3.2.8
   ATP + L-Alanine + UDP-MurNAc -> ADP + Phosphate + H+ + UDP-N-acetylmuramoyl-L-alanine  (cytosol)
   Genes: NA23_RS09510

2. UDP-N-acetylmuramoyl-L-alanine:D-glutamate ligase(ADP-forming) (rxn02008_c0), EC 6.3.2.9
   ATP + D-Glutamate + UDP-N-acetylmuramoyl-L-alanine -> ADP + Phosphate + H+ + UDP-N-acetylmuramoyl-L-alanyl-D-glutamate  (cytosol)
   Genes: NA23_RS09665

3. glutamate racemase (rxn00193_c0), EC 5.1.1.3
   L-Glutamate <-> D-Glutamate  (cytosol)
   Genes: NA23_RS07405